# Vesicle trafficking > post-Golgi trafficking > clathrin coated vesicle (CCV) machinery > TPLATE cargo co-adaptor complex > component TPLATE

Organism: Quercus lobata
Source: MapMan bin assignment (PLAZA 5.0)

Genes assigned to this bin (1):
- TPLATE (ARM repeat superfamily protein)

Identifier: 22.3.1.7.1
Parent bin: Vesicle trafficking > post-Golgi trafficking > clathrin coated vesicle (CCV) machinery > TPLATE cargo co-adaptor complex
